Organism: Citrus clementina
Source: MapMan bin assignment (PLAZA 5.0)

Genes assigned to this bin (1):
- LOC18040477 (26S proteasome regulatory subunit 6B homolog)

MapMan bin: Protein homeostasis > ubiquitin-proteasome system > 26S proteasome > 19S regulatory particle > ATPase components > regulatory component RPT3
Identifier: 19.2.5.2.1.3
Parent bin: Protein homeostasis > ubiquitin-proteasome system > 26S proteasome > 19S regulatory particle > ATPase components
